KBase model GCF_000970205.1: Pentose phosphate pathway
Organism: Methanosarcina mazei S-6
6 reactions and 4 genes.
The model file names no subsystems; reactions are grouped by the subsystem or pathway that their identifiers have in BiGG, VMH, KEGG or MetaCyc, so a group may be only a fragment of its pathway.

1. sedoheptulose-7-phosphate:D-glyceraldehyde-3-phosphate glyceronetransferase (rxn01333_c0), EC 2.2.1.2
   D-fructose-6-phosphate + D-Erythrose4-phosphate → Glyceraldehyde3-phosphate + Sedoheptulose7-phosphate  (cytosol)
   KEGG R08575

2. Sedoheptulose-7-phosphate:D-glyceraldehyde-3-phosphate glycolaldehyde transferase (rxn01200_c0), EC 2.2.1.1
   Glyceraldehyde3-phosphate + Sedoheptulose7-phosphate → ribose-5-phosphate + D-Xylulose5-phosphate  (cytosol)
   KEGG R01641

3. D-ribose-5-phosphate aldose-ketose-isomerase (rxn00777_c0), EC 5.3.1.6
   ribose-5-phosphate ⇌ D-Ribulose5-phosphate  (cytosol)
   Genes: rpiA [MSMAS_RS06680]
   KEGG R01056

4. D-arabino-hex-3-ulose-6-phosphate formaldehyde-lyase (D-ribulose-5-phosphate-forming) (rxn03643_c0), EC 4.1.2.43
   Formaldehyde + D-Ribulose5-phosphate ⇌ D-arabino-6-Phospho-hex-3-ulose  (cytosol)
   Genes: MSMAS_RS00210 and hxlA [MSMAS_RS00525]
   KEGG R05338

5. ATP:D-ribose-5-phosphate diphosphotransferase (rxn00770_c0), EC 2.7.6.1
   ATP + ribose-5-phosphate ⇌ AMP + H+ + PRPP  (cytosol)
   Genes: MSMAS_RS13250
   KEGG R01049

6. D-Ribulose-5-phosphate 3-epimerase (rxn01116_c0), EC 5.1.3.1
   D-Xylulose5-phosphate → D-Ribulose5-phosphate  (cytosol)
   KEGG R01529